UDP-alpha-D-xylose biosynthesis in Anopheles sinensis

Class: Nucleotide-sugar biosynthesis. Proteins placed by automatic annotation (unreviewed entries).

Sub-pathway: UDP-alpha-D-xylose from UDP-alpha-D-glucuronate
Step 1 of 1: UDP-glucuronate decarboxylase (EC 4.1.1.35). Genes: ASIC020118 (A0A084WP06)
  UDP-alpha-D-glucuronate + H(+) = UDP-alpha-D-xylose + CO2 [RHEA:23916]
